Signaling by NTRK2 (TRKB)

Organism: Mus musculus
Source: Reactome R-MMU-9006115; GO: neurotrophin TRK receptor signaling pathway (GO:0048011)

Inferred computationally, by protein orthology, from the curated human pathway; names of forms and residue numbers follow that pathway's proteins.

Part of: Signaling by NTRKs
Sub-pathways:
- Activated NTRK2 signals through PLCG1
- Activated NTRK2 signals through FYN
- Activated NTRK2 signals through FRS2 and FRS3

References, PMID: 23785422, 10833508, 28335430, 24845182, 19927149, 18457658, 27216821, 16223723

Genes (sub-pathways included) (10): Bdnf, Dock3, Frs2, Fyn, Grb2, Ntf5, Ntrk2, Plcg1, Rac1, Sos1